Protoporphyrin-IX biosynthesis in Chlorobaculum thiosulfatiphilum

Class: Porphyrin-containing compound metabolism. Proteins placed by automatic annotation (unreviewed entries).

Sub-pathway: 5-aminolevulinate from L-glutamyl-tRNA(Glu)
Step 1 of 2: glutamyl-tRNA reductase (EC 1.2.1.70). Genes: hemA (FGF66_09080, A0A5C4S4P9)
  (S)-4-amino-5-oxopentanoate + tRNA(Glu) + NADP(+) = L-glutamyl-tRNA(Glu) + NADPH + H(+) [RHEA:12344]
Step 2 of 2: glutamate-1-semialdehyde 2,1-aminomutase (EC 5.4.3.8). Genes: hemL (FGF66_10550, A0A5C4S219)
  (S)-4-amino-5-oxopentanoate = 5-aminolevulinate [RHEA:14265]

Sub-pathway: coproporphyrinogen-III from 5-aminolevulinate
Step 1 of 4: porphobilinogen synthase (EC 4.2.1.24). Genes: hemB (FGF66_09055, A0A5C4S5U6)
  2 5-aminolevulinate = porphobilinogen + 2 H2O + H(+) [RHEA:24064]
Step 3 of 4: uroporphyrinogen-III synthase (EC 4.2.1.75). Genes: FGF66_09070 (A0A5C4S578)
  hydroxymethylbilane = uroporphyrinogen III + H2O [RHEA:18965]
Step 4 of 4: uroporphyrinogen decarboxylase (EC 4.1.1.37). Genes: hemE (FGF66_01905, A0A5C4SAV0)
  uroporphyrinogen III + 4 H(+) = coproporphyrinogen III + 4 CO2 [RHEA:19865]

Sub-pathway: protoporphyrinogen-IX from coproporphyrinogen-III (AdoMet route)
Step 1 of 1: coproporphyrinogen dehydrogenase (EC 1.3.98.3). Genes: hemN (FGF66_08040, A0A5C4S6E2)
  coproporphyrinogen III + 2 S-adenosyl-L-methionine = protoporphyrinogen IX + 2 5'-deoxyadenosine + 2 L-methionine + 2 CO2 [RHEA:15425]
